Pathway: Galactose metabolism - Tepidanaerobacter acetatoxydans Re1
KEGG pathway tep00052
Organism: Tepidanaerobacter acetatoxydans Re1 (Prokaryotes > Bacteria > Clostridia > Tepidanaerobacter)
Derived from the reference map by orthology, which does not show that the pathway is active here.
Only part of this genome's gene assignments is listed here.
Class: Metabolism > Carbohydrate metabolism

Reactions
- D-Tagatose 6-phosphate <=> D-Tagatose 1,6-bisphosphate. D-Tagatose 6-phosphate + ATP <=> D-Tagatose 1,6-bisphosphate + ADP (R03236, EC 2.7.1.11). Catalysed by 6-phosphofructokinase 1: TepRe1_0710; ATP-dependent phosphofructokinase / diphosphate-dependent phosphofructokinase: TepRe1_0478, TepRe1_2209.
- D-Tagatose 6-phosphate <=> D-Tagatose 1,6-bisphosphate. CTP + D-Tagatose 6-phosphate <=> CDP + D-Tagatose 1,6-bisphosphate (R03237, EC 2.7.1.11). Catalysed by 6-phosphofructokinase 1: TepRe1_0710.
- D-Tagatose 6-phosphate <=> D-Tagatose 1,6-bisphosphate. UTP + D-Tagatose 6-phosphate <=> UDP + D-Tagatose 1,6-bisphosphate (R03238, EC 2.7.1.11). Catalysed by 6-phosphofructokinase 1: TepRe1_0710.
- D-Tagatose 6-phosphate <=> D-Tagatose 1,6-bisphosphate. ITP + D-Tagatose 6-phosphate <=> IDP + D-Tagatose 1,6-bisphosphate (R03239, EC 2.7.1.11). Catalysed by 6-phosphofructokinase 1: TepRe1_0710.
- Galactitol => Galactitol 1-phosphate. Galactitol + Protein N(pi)-phospho-L-histidine <=> Galactitol 1-phosphate + Protein histidine (R05570, EC 2.7.1.200). Catalysed by galactitol PTS system EIIB component: TepRe1_0617.
- Lactose => alpha-D-Glucose + D-Galactose. Lactose + H2O <=> alpha-D-Glucose + D-Galactose (R01678, EC 3.2.1.23). Catalysed by beta-galactosidase: TepRe1_0750.
- alpha-D-Glucose <=> alpha-D-Glucose 6-phosphate. ATP + alpha-D-Glucose <=> ADP + alpha-D-Glucose 6-phosphate (R01786, EC 2.7.1.1, 2.7.1.2). Catalysed by hexokinase: TepRe1_1567; glucokinase: TepRe1_0743.
- Galactan => D-Galactose. Galactan + H2O <=> D-Galactose + Galactan (R01105, EC 3.2.1.23). Catalysed by beta-galactosidase: TepRe1_0750.
- D-Glucose 1-phosphate <=> alpha-D-Glucose 6-phosphate (R00959, EC 5.4.2.2). Catalysed by phosphomannomutase / phosphoglucomutase: TepRe1_0656.
- N-Acetyl-D-galactosamine => N-Acetyl-D-galactosamine 6-phosphate. N-Acetyl-D-galactosamine + Protein N(pi)-phospho-L-histidine <=> N-Acetyl-D-galactosamine 6-phosphate + Protein histidine (R08366, EC 2.7.1.-). Catalysed by N-acetylgalactosamine PTS system EIIA component: TepRe1_1726.
- D-Galactosamine => D-Galactosamine 6-phosphate. D-Galactosamine + Protein N(pi)-phospho-L-histidine <=> D-Galactosamine 6-phosphate + Protein histidine (R08367, EC 2.7.1.-). Catalysed by N-acetylgalactosamine PTS system EIIA component: TepRe1_1726.
